Organism: Pseudodesulfovibrio piezophilus C1TLV30. Proteins placed by automatic annotation (unreviewed entries).

Sub-pathway: 5-aminolevulinate from L-glutamyl-tRNA(Glu)
Step 1 of 2: glutamyl-tRNA reductase (EC 1.2.1.70). Genes: hemA (BN4_10717, M1WP17)
  (S)-4-amino-5-oxopentanoate + tRNA(Glu) + NADP(+) = L-glutamyl-tRNA(Glu) + NADPH + H(+) [RHEA:12344]
Step 2 of 2: glutamate-1-semialdehyde 2,1-aminomutase (EC 5.4.3.8). Genes: hemL (BN4_11717, M1WSL4)
  (S)-4-amino-5-oxopentanoate = 5-aminolevulinate [RHEA:14265]

Sub-pathway: coproporphyrinogen-III from 5-aminolevulinate
Step 1 of 4: porphobilinogen synthase (EC 4.2.1.24). Genes: hemB (BN4_20516, M1WYT8)
  2 5-aminolevulinate = porphobilinogen + 2 H2O + H(+) [RHEA:24064]
Step 2 of 4: hydroxymethylbilane synthase (EC 2.5.1.61). Genes: hemC (BN4_12801, M1WS85)
  4 porphobilinogen + H2O = hydroxymethylbilane + 4 NH4(+) [RHEA:13185]

Pathway: protoporphyrin-IX biosynthesis (porphyrin-containing compound metabolism) in Pseudodesulfovibrio piezophilus C1TLV30.
